A KEGG organism pathway
Organism: Vagococcus coleopterorum (Prokaryotes > Bacteria > Bacilli > Vagococcus)
The steps and any description are KEGG's general ones. This genome's genes are matched to them by orthology.
Only part of this genome's gene assignments is listed here.

## Reactions
- 3-Vinylcatechol => 2-Hydroxy-6-oxoocta-2,4,7-trienoate. 3-Vinylcatechol + Oxygen <=> 2-Hydroxy-6-oxoocta-2,4,7-trienoate (R05404, EC 1.13.11.2). Catalysed by catechol 2,3-dioxygenase: G7081_04440, G7081_05305.

Name of this pathway: Styrene degradation - Vagococcus coleopterorum
KEGG pathway vah00643
Class: Metabolism > Xenobiotics biodegradation and metabolism
